Organism: Entomobacter blattae. Proteins placed by automatic annotation (unreviewed entries).

Sub-pathway: D-ribose 5-phosphate from D-ribulose 5-phosphate (non-oxidative stage)
Step 1 of 1: ribose-5-phosphate isomerase (EC 5.3.1.6). Genes: rpiA (JGUZn3_02180, A0A7H1NNW6)
  aldehydo-D-ribose 5-phosphate = D-ribulose 5-phosphate [RHEA:14657]

Sub-pathway: D-glyceraldehyde 3-phosphate and beta-D-fructose 6-phosphate from D-ribose 5-phosphate and D-xylulose 5-phosphate (non-oxidative stage)
Step 2 of 3: transaldolase (EC 2.2.1.2). Genes: tal (JGUZn3_02230, A0A7H1NNX1)
  D-sedoheptulose 7-phosphate + D-glyceraldehyde 3-phosphate = D-erythrose 4-phosphate + beta-D-fructose 6-phosphate [RHEA:17053]

Sub-pathway: D-ribulose 5-phosphate from D-glucose 6-phosphate (oxidative stage)
Step 1 of 3: glucose-6-phosphate dehydrogenase (NADP(+)) (EC 1.1.1.49); glucose-6-phosphate dehydrogenase [NAD(P)(+)] (EC 1.1.1.363). Genes: zwf (JGUZn3_01520, A0A7H1NNQ7), zwf2 (JGUZn3_02210, A0A7H1NNW9)
  D-glucose 6-phosphate + NADP(+) = 6-phospho-D-glucono-1,5-lactone + NADPH + H(+) [RHEA:15841]
Step 2 of 3: 6-phosphogluconolactonase (EC 3.1.1.31). Genes: pgl_1 (JGUZn3_02190, A0A7H1NNW7)
  6-phospho-D-glucono-1,5-lactone + H2O = 6-phospho-D-gluconate + H(+) [RHEA:12556]

Not placed at a step:
Other members. Genes: JGUZn3_02220 (A0A7H1NNX0)

Pathway: pentose phosphate pathway (carbohydrate degradation) in Entomobacter blattae.
